Organism: Olea europaea
Source: MapMan bin assignment (PLAZA 5.0)

Genes assigned to this bin (7):
Oeu010085.1, Oeu064112.1, Oeu053900.1, Oeu009789.1, Oeu018701.1, Oeu021605.1, Oeu011114.2

MapMan bin: Chromatin organisation > DNA methylation > RNA-directed DNA methylation (RdDM) pathway > regulatory protein (IDN/IDP)
Identifier: 12.5.1.4
Parent bin: Chromatin organisation > DNA methylation > RNA-directed DNA methylation (RdDM) pathway
